Organism: Sphingobium herbicidovorans NBRC 16415. Proteins placed by automatic annotation (unreviewed entries).

Member: apolipoprotein N-acyltransferase (EC 2.3.1.269). Genes: lnt (BV98_002798, A0A086P7P6)
  N-terminal S-1,2-diacyl-sn-glyceryl-L-cysteinyl-[lipoprotein] + a glycerophospholipid = N-acyl-S-1,2-diacyl-sn-glyceryl-L-cysteinyl-[lipoprotein] + a 2-acyl-sn-glycero-3-phospholipid + H(+) [RHEA:48228]

Pathway: lipoprotein biosynthesis (N-acyl transfer) (protein modification) in Sphingobium herbicidovorans NBRC 16415.
